Organism: Quercus lobata
Source: MapMan bin assignment (PLAZA 5.0)

Genes assigned to this bin (2):
- LOC115972629 (Phosphoglycerate mutase family protein)
- LOC115994150 (2,3-bisphosphoglycerate-dependent phosphoglycerate mutase-like)

MapMan bin: Carbohydrate metabolism > plastidial glycolysis > phosphoglycerate mutase
Identifier: 3.12.6
Parent bin: Carbohydrate metabolism > plastidial glycolysis
